AGORA2 Burkholderiales bacterium 1 1 47: Citric acid cycle
Organism: Burkholderiales bacterium 1 1 47
14 reactions and 49 genes.

1. succinate dehyrdogenase (SUCD4), EC 1.3.99.1
   FADH2 + Ubiquinone-8 <=> FAD + Ubiquinol-8  (cytosol)
   Genes: 469610.4.peg.909 and 469610.4.peg.910

2. 3-Carboxy-1-hydroxypropyl-ThPP:lipoamide (3CARLPDH), EC 1.2.4.2
   3-Carboxy-1-hydroxypropyl-ThPP + lipoamide <=> S-Succinyldihydrolipoamide + Thiamine diphosphate  (cytosol)
   Genes: 469610.4.556_11.peg or 469610.4.557_12.peg or 469610.4.558_13.peg

3. 2-oxoglutarate dehydrogenase (r0163c), EC 1.2.4.2
   2-Oxoglutarate + H+ + Thiamine diphosphate => 3-Carboxy-1-hydroxypropyl-ThPP + CO2  (cytosol)
   Genes: 469610.4.556_11.peg or 469610.4.557_12.peg or 469610.4.558_13.peg

4. fumarate reductase (FRD2), EC 1.3.99.1
   Fumarate + Menaquinol 8 => Menaquinone 8 + Succinate  (cytosol)
   Genes: 469610.4.1178_25.peg or 469610.4.909_22.peg

5. succinate dehydrogenase (irreversible) (menaquinone8) (SUCDimq)
   Menaquinone 8 + Succinate => Fumarate + Menaquinol 8  (cytosol)
   Genes: 469610.4.peg.909 and 469610.4.peg.910

6. fumarate reductase (FRD3), EC 1.3.99.1
   2-Demethylmenaquinol 8 + Fumarate => 2-Demethylmenaquinone 8 + Succinate  (cytosol)
   Genes: 469610.4.1178_25.peg or 469610.4.909_22.peg

7. succinate dehydrogenase (SUCD1), EC 1.3.5.2
   FAD + Succinate <=> FADH2 + Fumarate  (cytosol)
   Genes: 469610.4.peg.1008 or 469610.4.peg.1073 or 469610.4.peg.1111 or (469610.4.peg.12 and 469610.4.peg.9) or 469610.4.peg.1201 or (469610.4.peg.1347 and 469610.4.peg.2287) or 469610.4.peg.1356 or 469610.4.peg.1367 or (469610.4.peg.1379 and 469610.4.peg.2313) or (469610.4.peg.1715 and 469610.4.peg.29) or (469610.4.peg.1783 and 469610.4.peg.1785 and 469610.4.peg.18) or (469610.4.peg.1895 and 469610.4.peg.1896 and 469610.4.peg.2355) or 469610.4.peg.2106 or 469610.4.peg.2208 or 469610.4.peg.2274 or 469610.4.peg.2308 or 469610.4.peg.438 or 469610.4.peg.470 or 469610.4.peg.520 or 469610.4.peg.648 or 469610.4.peg.683 or 469610.4.peg.739 or (469610.4.peg.755 and 469610.4.peg.756) or 469610.4.peg.842 or 469610.4.peg.879 or 469610.4.peg.901 or (469610.4.peg.909 and 469610.4.peg.910)

8. fumarate reductase (FRD7), EC 1.3.99.1
   Fumarate + Ubiquinol-8 => Ubiquinone-8 + Succinate  (cytosol)

9. succinyl-CoA synthetase (ADP-forming) (SUCOAS), EC 6.2.1.5
   ATP + CoA + Succinate <=> ADP + phosphate + Succinyl-CoA  (cytosol)
   Genes: 469610.4.1083_21.peg or 469610.4.1084_20.peg

10. succinyl-CoA:enzyme N6-(dihydrolipoyl)lysine S-succinyltransferase, irreversible (r0556ci)
   dihydrolipoamide + Succinyl-CoA => S-Succinyldihydrolipoamide + CoA  (cytosol)
   Genes: 469610.4.556_11.peg or 469610.4.557_12.peg or 469610.4.558_13.peg

11. Fumarase (FUM), EC 4.2.1.2
   Fumarate + H2O <=> L-malate  (cytosol)
   Genes: 469610.4.1691_34.peg

12. Malate Dehydrogenase (MDH), EC 1.1.1.299, 1.1.1.37
   L-malate + NAD+ <=> H+ + NADH + Oxaloacetate  (cytosol)
   Genes: 469610.4.528_38.peg

13. phosphoenolpyruvate carboxykinase (PPCK), EC 4.1.1.49
   ATP + Oxaloacetate => ADP + CO2 + Phosphoenolpyruvate  (cytosol)
   Genes: 469610.4.1313_20.peg

14. malic enzyme (NAD) (ME1), EC 1.1.1.38
   L-malate + NAD+ => CO2 + NADH + Pyruvate  (cytosol)
   Genes: 469610.4.peg.1922 or 469610.4.peg.77

Genes: 469610.4.556_11.peg, 469610.4.557_12.peg, 469610.4.558_13.peg, 469610.4.1178_25.peg, 469610.4.909_22.peg, 469610.4.1691_34.peg, 469610.4.528_38.peg, 469610.4.peg.1922, 469610.4.peg.77, 469610.4.1313_20.peg, 469610.4.peg.1008, 469610.4.peg.1073, 469610.4.peg.1111, 469610.4.peg.12, 469610.4.peg.9, 469610.4.peg.1201, 469610.4.peg.1347, 469610.4.peg.2287, 469610.4.peg.1356, 469610.4.peg.1367, 469610.4.peg.1379, 469610.4.peg.2313, 469610.4.peg.1715, 469610.4.peg.29, 469610.4.peg.1783, 469610.4.peg.1785, 469610.4.peg.18, 469610.4.peg.1895, 469610.4.peg.1896, 469610.4.peg.2355, 469610.4.peg.2106, 469610.4.peg.2208, 469610.4.peg.2274, 469610.4.peg.2308, 469610.4.peg.438, 469610.4.peg.470, 469610.4.peg.520, 469610.4.peg.648, 469610.4.peg.683, 469610.4.peg.739, 469610.4.peg.755, 469610.4.peg.756, 469610.4.peg.842, 469610.4.peg.879, 469610.4.peg.901, 469610.4.peg.909, 469610.4.peg.910, 469610.4.1083_21.peg, 469610.4.1084_20.peg